N(7)-methylguanine-tRNA biosynthesis in Flavobacterium petrolei

Class: tRNA modification. Proteins placed by automatic annotation (unreviewed entries).

Member: tRNA (guanine(46)-N(7))-methyltransferase (EC 2.1.1.33). Genes: trmB (DR871_005475, A0A482TPA3)
  guanosine(46) in tRNA + S-adenosyl-L-methionine = N(7)-methylguanosine(46) in tRNA + S-adenosyl-L-homocysteine [RHEA:42708]
